Organism: Paenibacillus macerans. Proteins placed by automatic annotation (unreviewed entries).

Sub-pathway: isopentenyl diphosphate from 1-deoxy-D-xylulose 5-phosphate
Step 1 of 6: 1-deoxy-D-xylulose-5-phosphate reductoisomerase (EC 1.1.1.267). Genes: dxr (DJ90_2571, A0A090ZF48)
  2-C-methyl-D-erythritol 4-phosphate + NADP(+) = 1-deoxy-D-xylulose 5-phosphate + NADPH + H(+) [RHEA:13717]
Step 2 of 6: 2-C-methyl-D-erythritol 4-phosphate cytidylyltransferase (EC 2.7.7.60). Genes: ispD (DJ90_5558, A0A090XFS8)
  2-C-methyl-D-erythritol 4-phosphate + CTP + H(+) = 4-CDP-2-C-methyl-D-erythritol + diphosphate [RHEA:13429]
Step 3 of 6: 4-(cytidine 5'-diphospho)-2-C-methyl-D-erythritol kinase (EC 2.7.1.148). Genes: ispE (DJ90_6283, A0A090XTT3)
  4-CDP-2-C-methyl-D-erythritol + ATP = 4-CDP-2-C-methyl-D-erythritol 2-phosphate + ADP + H(+) [RHEA:18437]
Step 4 of 6: 2-C-methyl-D-erythritol 2,4-cyclodiphosphate synthase (EC 4.6.1.12). Genes: ispF (DJ90_5560, A0A090XUW6)
  4-CDP-2-C-methyl-D-erythritol 2-phosphate = 2-C-methyl-D-erythritol 2,4-cyclic diphosphate + CMP [RHEA:23864]
Step 5 of 6: (E)-4-hydroxy-3-methylbut-2-enyl-diphosphate synthase (flavodoxin) (EC 1.17.7.3). Genes: ispG (DJ90_5775, A0A090ZL29)
  (2E)-4-hydroxy-3-methylbut-2-enyl diphosphate + oxidized [flavodoxin] + H2O + 2 H(+) = 2-C-methyl-D-erythritol 2,4-cyclic diphosphate + reduced [flavodoxin] [RHEA:43604]
Step 6 of 6: 4-hydroxy-3-methylbut-2-enyl diphosphate reductase (EC 1.17.7.4). Genes: ispH (DJ90_3309, A0A090ZBR8)
  isopentenyl diphosphate + 2 oxidized [2Fe-2S]-[ferredoxin] + H2O = (2E)-4-hydroxy-3-methylbut-2-enyl diphosphate + 2 reduced [2Fe-2S]-[ferredoxin] + 2 H(+) [RHEA:24488]
  dimethylallyl diphosphate + 2 oxidized [2Fe-2S]-[ferredoxin] + H2O = (2E)-4-hydroxy-3-methylbut-2-enyl diphosphate + 2 reduced [2Fe-2S]-[ferredoxin] + 2 H(+) [RHEA:24825]

Pathway: isopentenyl diphosphate biosynthesis via DXP pathway (isoprenoid biosynthesis) in Paenibacillus macerans.
